Trehalose biosynthesis in Kitasatospora acidiphila

Class: Glycan biosynthesis. Proteins placed by automatic annotation (unreviewed entries).

Member: trehalose-phosphatase (EC 3.1.3.12). Genes: otsB (E6W39_18680, A0A540W4F6)
  alpha,alpha-trehalose 6-phosphate + H2O = alpha,alpha-trehalose + phosphate [RHEA:23420]
Other members. Genes: treZ (E6W39_31395, A0A540WA51)
